# Tryptophan metabolism - Candidatus Planktophila limnetica
KEGG pathway plim00380
Organism: Candidatus Planktophila limnetica (Prokaryotes > Bacteria > Actinomycetota > Planktophila)
Projected from a reference pathway through KEGG orthologs, so not all of it need apply to this organism.
Class: Metabolism > Amino acid metabolism

Reactions
* L-Tryptophan => L-Formylkynurenine. L-Tryptophan + Oxygen <=> L-Formylkynurenine (R00678, EC 1.13.11.11). Catalysed by tryptophan 2,3-dioxygenase: PHILAsVB114_00270.
* 3-Hydroxy-L-kynurenine => 3-Hydroxyanthranilate. 3-Hydroxy-L-kynurenine + H2O <=> 3-Hydroxyanthranilate + L-Alanine (R02668, EC 3.7.1.3). Catalysed by kynureninase: PHILAsVB114_00275.
* 3-Hydroxyanthranilate => Cinnavalininate. 2 3-Hydroxyanthranilate + 4 Oxygen <=> Cinnavalininate + 2 Superoxide + 2 Hydrogen peroxide + 2 H+ (R02670, EC 1.11.1.21). Catalysed by catalase-peroxidase: PHILAsVB114_05290.
* Indole-3-acetaldehyde => Indole-3-acetate. Indole-3-acetaldehyde + NAD+ + H2O <=> Indole-3-acetate + NADH + H+ (R02678, EC 1.2.1.3). Catalysed by aldehyde dehydrogenase (NAD+): PHILAsVB114_01615.
* (Indol-3-yl)acetamide => Indole-3-acetate. (Indol-3-yl)acetamide + H2O <=> Indole-3-acetate + Ammonia (R03096, EC 3.5.1.4). Catalysed by amidase: PHILAsVB114_04820, PHILAsVB114_04825.
* L-Formylkynurenine => Formylanthranilate. L-Formylkynurenine + H2O <=> Formylanthranilate + L-Alanine (R03936, EC 3.7.1.3). Catalysed by kynureninase: PHILAsVB114_00275.
* L-Kynurenine => Anthranilate. L-Kynurenine + H2O <=> Anthranilate + L-Alanine (R00987, EC 3.7.1.3). Catalysed by kynureninase: PHILAsVB114_00275.
* 2-Oxoadipate => Glutaryl-CoA. 2-Oxoadipate + CoA + NAD+ <=> Glutaryl-CoA + CO2 + NADH + H+ (R01933, EC 1.2.1.-). Catalysed by dihydrolipoyl dehydrogenase: PHILAsVB114_02965.
* 5-Hydroxyindoleacetaldehyde => 5-Hydroxyindoleacetate. 5-Hydroxyindoleacetaldehyde + NAD+ + H2O <=> 5-Hydroxyindoleacetate + H+ + NADH (R04903, EC 1.2.1.3). Catalysed by aldehyde dehydrogenase (NAD+): PHILAsVB114_01615.

Compounds on the reference map, across all species
Acetyl-CoA; L-Tryptophan; Anthranilate; 2-Oxoadipate; L-Kynurenine; Indolepyruvate; Acetoacetyl-CoA; Tryptamine; Indole; Glutaryl-CoA; 3-Hydroxyanthranilate; Indole-3-acetaldehyde; 5-Hydroxy-L-tryptophan; Serotonin; Crotonoyl-CoA; Indole-3-acetate; Indole-3-ethanol; N-Acetylserotonin; 7,8-Dihydroxykynurenate; (S)-3-Hydroxybutanoyl-CoA; 7,8-Dihydro-7,8-dihydroxykynurenate; 4-(2-Aminophenyl)-2,4-dioxobutanoate; Melatonin; 4-Hydroxy-2-quinolinecarboxylic acid; 2-Aminophenol; 2-Aminophenoxazin-3-one; N-Acetylisatin; 2-Aminomuconate; N-Acetylindoxyl; Xanthurenic acid; (Indol-3-yl)acetamide; L-Formylkynurenine; 2,3-Dihydroxyindole; Indole-3-acetaldehyde oxime; 3-Indoleacetonitrile; 3-Hydroxy-L-kynurenine; (Indol-3-yl)glycolaldehyde; gamma-Oxalocrotonate; 2-Formylaminobenzaldehyde; Quinolinate; 2-Aminomuconate semialdehyde; 2-Amino-3-carboxymuconate semialdehyde; 5-Hydroxyindoleacetaldehyde; 5-Hydroxyindoleacetate; 3-Hydroxykynurenamine; 4,8-Dihydroxyquinoline; 5-Hydroxykynurenamine; 4,6-Dihydroxyquinoline; Cinnavalininate; 5-(3'-Carboxy-3'-oxopropenyl)-4,6-dihydroxypicolinate; Formyl-N-acetyl-5-methoxykynurenamine; 6-Hydroxymelatonin; 3-Methylindolepyruvate; 4-(2-Amino-3-hydroxyphenyl)-2,4-dioxobutanoate; 5-Hydroxyindolepyruvate; Formyl-5-hydroxykynurenamine; 5-Hydroxy-N-formylkynurenine; 5-Hydroxykynurenine; 4-(2-Amino-5-hydroxyphenyl)-2,4-dioxobutanoate; Formylanthranilate; 5-(2'-Formylethyl)-4,6-dihydroxypicolinate; 5-(2'-Carboxyethyl)-4,6-dihydroxypicolinate; 5-(3'-Carboxy-3'-oxopropyl)-4,6-dihydroxypicolinate; Indoxyl; 5-Methoxytryptamine; 5-Methoxyindoleacetate; 6-Hydroxykynurenate; 8-Methoxykynurenate; 3-Methoxyanthranilate; 5-Hydroxyindoleacetylglycine; 3-Methyldioxyindole; 2-Formaminobenzoylacetate; Glucobrassicin; N-Methylserotonin; N-Methyltryptamine; Skatole; Picolinic acid; Indolylmethylthiohydroximate; Indolylmethyl-desulfoglucosinolate; S-(Indolylmethylthiohydroximoyl)-L-cysteine; N-Hydroxyl-tryptamine; (R)-(Indol-3-yl)lactate; 2-Oxoindole-3-acetate

Related pathways
* Glycolysis / Gluconeogenesis; Benzoate degradation; Phenylalanine, tyrosine and tryptophan biosynthesis; Nicotinate and nicotinamide metabolism
